# Nutrient uptake > nitrogen assimilation > nitrate uptake system > transcriptional repressor (NIGT)

Organism: Carpinus fangiana
Source: MapMan bin assignment (PLAZA 5.0)

Genes assigned to this bin (1):
- Cfa018621

Identifier: 25.1.2.3
Parent bin: Nutrient uptake > nitrogen assimilation > nitrate uptake system
